One-carbon metabolism
Organism: Danio rerio. WikiPathways WP241.
This pathway was inferred from Homo sapiens pathway WP241.gpml (WP241_r20260831221000) with a 94.0% conversion rate.
Classified as: folate mediated one-carbon metabolic pathway

This one-carbon metabolism pathway is centered around folate. Folate has two key carbon-carbon double bonds. Saturating one of them yields dihydrofolate (DHF) and adding an additional molecule of hydrogen across the second yields tetrahydrofolate (THF). Folates serve as donors of single carbons in any one of three oxidation states: 5-methyl-THF (CH3THF; reduced), 5,10 methylene-THF (CH2THF; intermediate) and 10-formyl-THF (CHOTHF; oxidized). The single carbon donor CH3THF is used to convert homocysteine into methionine which can then be used to methylate DNA, the donor CH2THF is used (along with a molecule of hydrogen at the site of one of the double bonds) to convert dUMP (deoxyuridylate) into dTMP (thymidylate) and the donor CHOTHF is used to set up ring closure reactions in de novo purine synthesis. CH3THF is the primary methyl-group donor for processes such as DNA methylation reactions. Purines are used both in RNA synthesis and in DNA synthesis and dTMP is synthesized srtictly for DNA synthesis, be it for DNA repair or DNA replication.
The folate pathway is central to any study related to DNA methylation, dTMP synthesis or purine synthesis.

Differential methylation (e.g. hypermethylation of tumor suppressors) as well as disturbances in nucleotide synthesis and repair, are associated with several forms of cancer. There are also indications that hypermethylation is involved in the progression of adenomas to cancer. 

The pathway is also illustrative of the role of a number of B vitamins, including vitamin B12 (cobalamine) which is important for the sythesis of folate (vitamin B9) and of methionine. 

Proteins on this pathway have targeted assays available via the CPTAC Assay Portal.

How the pathway is wired:
- Polyglutamate -> Folate (inhibited by Alcohol; catalysed by naalad2)
- Folate -> Dihydrofolate Vitamin B9 (catalysed by zgc:153031)
- Folate -> Tetrahydrofolate (catalysed by zgc:153031)
- Dihydrofolate Vitamin B9 -> Tetrahydrofolate (catalysed by zgc:153031)
- Dihydrofolate Vitamin B9 + Deoxythymidine monophosphate => 5,10-Methylene Tetrahydrofolate + Deoxyuridine monophosphate (catalysed by tyms)
- Tetrahydrofolate + Glycine => Pyridoxal 5'-phosphate Vitamin B6 + 5,10-Methylene Tetrahydrofolate (catalysed by (amt, shmt1, shmt2))
- Tetrahydrofolate -> 5-Formimino Tetrahydrofolate (catalysed by ftcd)
- Tetrahydrofolate -> 10-Formyl Tetrahydrofolate (catalysed by (mtfmt, mthfd1l, aldh1l1, mthfd1a, atic, gart))
- Tetrahydrofolate -> 5-Formyl Tetrahydrofolate (catalysed by ftcd)
- 5-Formimino Tetrahydrofolate -> 5,10-Methenyl Tetrahydrofolate (catalysed by ftcd)
- 5,10-Methenyl Tetrahydrofolate -> Tetrahydrofolate (catalysed by gart)
- 5,10-Methenyl Tetrahydrofolate -> 5,10-Methylene Tetrahydrofolate (catalysed by (mthfd1l, mthfd1a, MTHFD2))
- 5,10-Methenyl Tetrahydrofolate -> 5-Formyl Tetrahydrofolate (catalysed by amt)
- 5,10-Methylene Tetrahydrofolate -> 5-Methyl Tetrahydrofolate (catalysed by Riboflavin Vitamin B2:mthfr complex)
- 5-Methyl Tetrahydrofolate -> Tetrahydrofolate (catalysed by tcn2)
- 5-Formyl Tetrahydrofolate -> 5,10-Methenyl Tetrahydrofolate (catalysed by mthfs)
- 10-Formyl Tetrahydrofolate -> 5,10-Methenyl Tetrahydrofolate (catalysed by (MTHFD2, mthfd1a, mthfd1l))
- Deoxythymidine monophosphate -> DNA repair pathways ([Non-homologous end joining], [MIsmatch repair]) (dashed line)
- Deoxythymidine monophosphate -> [Thymidylate synthesis] (dashed line)
- Choline -> Betaine (catalysed by chdh)
- Betaine -> Homocysteine (catalysed by bhmt)
- Homocysteine -> Methionine
- Homocysteine <=> Homocystine (catalysed by glrx)
- Methionine -> S-Adenosylmethionine (catalysed by (mat1a, mat2b))
- S-Adenosylmethionine -> [Polyamine synthesis] (dashed line; PMID 10762064)
- S-Adenosylmethionine => S-adenosylhomocysteine + DNA 5-methylcytosine (catalysed by (dnmt1, dnmt3bb.1, dnmt3ab); with DNA)
- S-adenosylhomocysteine -> Homocysteine (catalysed by (ahcyl2b, ahcy))
- Methylcobalamin B12 -> Cobalamin (catalysed by mtrr)
- Methylcobalamin B12 + Zn -> Cobalamin (catalysed by mtr)

Also drawn, without a connecting line: Serine

Members (29): mat1a, bhmt, glrx, mthfs, zgc:153031, mthfd2, mthfd1a, mthfd1l, naalad2, mtfmt, dnmt1, chdh, mtr, mthfr, ftcd, dnmt3bb.1, ahcyl2b, aldh1l1, amt, mtrr, mat2b, shmt1, tyms, gart, shmt2, dnmt3ab, atic, ahcy, tcn2

Compounds: Deoxyuridine monophosphate, Deoxythymidine monophosphate, Tetrahydrofolate, 5-Methyl Tetrahydrofolate, Alcohol, Betaine, Glycine, 5-Formyl Tetrahydrofolate, Zn, Riboflavin Vitamin B2, 10-Formyl Tetrahydrofolate, 5,10-Methenyl Tetrahydrofolate, Choline, 5-Formimino Tetrahydrofolate, Folate, Dihydrofolate Vitamin B9, 5,10-Methylene Tetrahydrofolate, Methionine, S-adenosylhomocysteine, S-Adenosylmethionine, Cobalamin, Serine, Methylcobalamin B12, Homocystine, Pyridoxal 5'-phosphate Vitamin B6, Homocysteine, Polyglutamate

Linked pathways: Thymidylate synthesis; Non-homologous end joining; MIsmatch repair; Polyamine synthesis
Notes on components:
- mat1a: KEGG Database Methionine metabolism - Homo sapiens (human)
- mthfs: KEGG database: One carbon pool by folate - Homo sapiens (human)
- zgc:153031: KEGG database: One carbon pool by folate - Homo sapiens (human)
- MTHFD2: KEGG database: One carbon pool by folate - Homo sapiens (human)
- mthfd1l: KEGG database: One carbon pool by folate - Homo sapiens (human)
- mtfmt: KEGG database: One carbon pool by folate - Homo sapiens (human)
- ftcd: KEGG database: One carbon pool by folate - Homo sapiens (human)
- dnmt3bb.1: KEGG database: Methionine metabolism - Homo sapiens (human)
- ahcyl2b: KEGG Database Methionine metabolism - Homo sapiens (human)
- amt: KEGG database: One carbon pool by folate - Homo sapiens (human)
- mat2b: KEGG Database Methionine metabolism - Homo sapiens (human)
- tyms: KEGG database: One carbon pool by folate - Homo sapiens (human)
- shmt2: KEGG database: One carbon pool by folate - Homo sapiens (human)
- dnmt3ab: KEGG Database Methionine metabolism - Homo sapiens (human)
- ahcy: KEGG Database Methionine metabolism - Homo sapiens (human)
- [Polyamine synthesis]: Wikidata: Q21123704
Literature for components:
- bhmt: PMID 17389618
- Tetrahydrofolate: PMID 17389618
- 5-Methyl Tetrahydrofolate: PMID 17389618
- glrx: PMID 13271447, 22634633, 8019414
- mthfd1a: PMID 17389618
- naalad2: PMID 17389618
- Betaine: PMID 17389618
- dnmt1: PMID 17389618
- chdh: PMID 8752328
- 5-Formyl Tetrahydrofolate: PMID 17389618
- 10-Formyl Tetrahydrofolate: PMID 17389618
- mtr: PMID 17389618, 9242908
- 5,10-Methenyl Tetrahydrofolate: PMID 17389618
- mthfr: PMID 17389618
- Choline: PMID 12466265
- 5-Formimino Tetrahydrofolate: PMID 17389618
- aldh1l1: PMID 17389618
- mtrr: PMID 17389618
- Folate: PMID 17389618
- Dihydrofolate Vitamin B9: PMID 17389618
- 5,10-Methylene Tetrahydrofolate: PMID 17389618
- Methionine: PMID 17389618
- shmt1: PMID 17389618
- S-adenosylhomocysteine: PMID 17389618
- S-Adenosylmethionine: PMID 17389618
- gart: PMID 17389618
- atic: PMID 17389618
- Homocysteine: PMID 17389618
- tcn2: PMID 17389618
- Polyglutamate: PMID 17389618
References:
- Hazra A et al. (2007) Twenty-four non-synonymous polymorphisms in the one-carbon metabolic pathway and riskof colorectal adenoma in the Nurses' Health Study. Carcinogenesis. PMID 17389618
- RACKER E (1955) Glutathione-homocystine transhydrogenase. J Biol Chem. PMID 13271447
- Boch J et al. (1996) Synthesis of the osmoprotectant glycine betaine in Bacillus subtilis: characterization of the gbsAB genes. J Bacteriol. PMID 8752328
- Waditee R et al. (2003) Isolation and functional characterization of N-methyltransferases that catalyze betaine synthesis from glycine in a halotolerant photosynthetic organism Aphanothece halophytica. J Biol Chem. PMID 12466265
- Ludwig ML et al. (1997) Structure-based perspectives on B12-dependent enzymes. Annu Rev Biochem. PMID 9242908
- Lu SC (2000) S-Adenosylmethionine. Int J Biochem Cell Biol. PMID 10762064
- Kim HY (2012) Glutaredoxin serves as a reductant for methionine sulfoxide reductases with or without resolving cysteine. Acta Biochim Biophys Sin (Shanghai). PMID 22634633
- Papov VV et al. (1994) The primary structure and properties of thioltransferase (glutaredoxin) from human red blood cells. Protein Sci. PMID 8019414